Organism: Agrobacterium albertimagni AOL15. Proteins placed by automatic annotation (unreviewed entries).

Member: L-rhamnose mutarotase (EC 5.1.3.32). Genes: rhaM (QWE_20997, K2PXL9)
  alpha-L-rhamnose = beta-L-rhamnose [RHEA:25584]

Pathway: L-rhamnose metabolism (carbohydrate metabolism) in Agrobacterium albertimagni AOL15.
